Carbohydrate-active enzymes of one genome, by CAZy family (locus or protein name [GenBank protein]).
Glycoside Hydrolases (GH) in 4 proteins; GlycosylTransferases (GT) in 9 proteins; Carbohydrate Esterases (CE) in 1 proteins; Carbohydrate-Binding Modules (CBM) in 4 proteins

GH77
  INQ97_02995 [QYC85964.1]
GH171
  INQ97_01045 [QYC86461.1]
GT5
  INQ97_02115 (GlgA) [QYC86645.1]
GT19
  INQ97_04755 (LpxB) [QYC86271.1]
GT28
  INQ97_01935 (MurG) [QYC86614.1]
GT30
  INQ97_03655 (WaaA) [QYC86073.1]
GT35
  INQ97_03870 [QYC86109.1]
GT44
  INQ97_03425 [QYC86039.1]
  INQ97_03420 [QYC86038.1]
GT119
  INQ97_01930 (FtsW) [QYC86613.1]
  INQ97_01695 [QYC86574.1]
CE11
  INQ97_00670 [QYC86394.1]
CBM48+GH13
  INQ97_02765 [QYC85923.1]
  INQ97_02495 (GlgB) [QYC85876.1]
CBM50
  INQ97_01020 [QYC86457.1]
CBM50+CBM50
  INQ97_01925 [QYC86612.1]

Name of this entry: Chlamydia suis 6.2.2.4-3.